Organism: Trochodendron aralioides
Source: MapMan bin assignment (PLAZA 5.0)

Kinase (2):
TAR371G0384 TAR629G2066

Dehydrogenase (7):
TAR371G0933, TAR622G1230, TAR629G0578, TAR629G0842, TAR629G1713, TAR629G3246, TAR633G1096

Lysine (11):
TAR381G1623 TAR381G0899 TAR636G0705 TAR629G1610 TAR636G2275 TAR636G3090 TAR628G0633 TAR628G0623 TAR629G0696 TAR381G0003 TAR623G1260

Bifunctional homoserine dehydrogenase and kinase (1):
TAR376G0331

Homoserine kinase (1):
TAR625G1260

Methionine (33):
TAR369G0616, TAR625G0858, TAR381G0848, TAR627G0954, TAR633G0813, TAR374G1391, TAR633G0825, TAR371G0128, TAR362G0067, TAR362G0269, TAR625G0992, TAR623G0711, TAR636G1329, TAR623G0149, TAR362G0182, TAR627G0778, TAR365G0541, TAR622G1345, TAR375G1138, TAR365G0180, TAR622G0928, TAR624G0879, TAR628G0038, TAR623G1659, TAR381G0601,
TAR629G1050, TAR371G0149, TAR633G1012, TAR625G0759, TAR624G0716, TAR625G1114, TAR371G0616, TAR362G0185

Threonine (3):
TAR623G0996, TAR624G0265, TAR636G1280

Isoleucine (19):
TAR153G0005, TAR158G0002, TAR362G1024, TAR365G0531, TAR371G0575, TAR374G0899, TAR375G0147, TAR376G0429, TAR381G0323, TAR381G1340, TAR383G0310, TAR406G0008, TAR624G0299, TAR626G1684, TAR627G1025, TAR628G0484, TAR629G0390, TAR629G0881, TAR636G2968

MapMan bin: Amino acid metabolism > biosynthesis > aspartate family > aspartate-derived amino acids
Identifier: 4.1.2.2
Parent bin: Amino acid metabolism > biosynthesis > aspartate family
Child terms with annotated genes: Amino acid metabolism > biosynthesis > aspartate family > aspartate-derived amino acids > aspartate kinase (2); Amino acid metabolism > biosynthesis > aspartate family > aspartate-derived amino acids > aspartate-semialdehyde dehydrogenase (7); Amino acid metabolism > biosynthesis > aspartate family > aspartate-derived amino acids > lysine (11); Amino acid metabolism > biosynthesis > aspartate family > aspartate-derived amino acids > bifunctional homoserine dehydrogenase and aspartate kinase (1); Amino acid metabolism > biosynthesis > aspartate family > aspartate-derived amino acids > homoserine kinase (1); Amino acid metabolism > biosynthesis > aspartate family > aspartate-derived amino acids > methionine (33); Amino acid metabolism > biosynthesis > aspartate family > aspartate-derived amino acids > threonine (3); Amino acid metabolism > biosynthesis > aspartate family > aspartate-derived amino acids > isoleucine (19)
